EMBL GEMs Amantichitinum ursilacus IGB 41: Cofactor and Prosthetic Group Biosynthesis
Organism: Amantichitinum ursilacus IGB 41
139 reactions and 130 genes.
The model file names no subsystems; reactions are grouped by the subsystem or pathway that their identifiers have in BiGG, VMH, KEGG or MetaCyc, so a group may be only a fragment of its pathway.

1. 4-amino-4-deoxychorismate synthase (ADCS), EC 2.6.1.85
   Chorismate + L-Glutamine → 4-amino-4-deoxychorismate + L-Glutamate  (cytosol)

2. 4-aminobenzoate synthase (ADCL), EC 4.1.3.38
   4-amino-4-deoxychorismate → 4-Aminobenzoate + H+ + Pyruvate  (cytosol)
   Genes: WP_053937506.1 or WP_083459200.1

3. Dihydropteroate synthase (DHPS2), EC 2.5.1.15
   4-Aminobenzoate + 6-hydroxymethyl-dihydropterin pyrophosphate → Dihydropteroate + Diphosphate  (cytosol)
   Genes: WP_053936324.1

4. Dihydrofolate synthase (DHFS), EC 6.3.2.17
   ATP + Dihydropteroate + L-Glutamate → ADP + 7,8-Dihydrofolate + H+ + Phosphate  (cytosol)
   Genes: WP_053938227.1

5. Dihydrofolate reductase (DHFR), EC 1.5.1.3
   7,8-Dihydrofolate + H+ + NADPH ⇌ NADP+ + 5,6,7,8-Tetrahydrofolate  (cytosol)
   Genes: WP_053935803.1

6. 1-deoxy-D-xylulose 5-phosphate synthase (DXPS), EC 2.2.1.7
   Glyceraldehyde 3-phosphate + H+ + Pyruvate → CO2 + 1-deoxy-D-xylulose 5-phosphate  (cytosol)
   Genes: WP_053936292.1

7. 1-deoxy-D-xylulose reductoisomerase (DXPRIi), EC 1.1.1.267
   1-deoxy-D-xylulose 5-phosphate + H+ + NADPH → 2-C-methyl-D-erythritol 4-phosphate + NADP+  (cytosol)
   Genes: WP_053935938.1

8. 2-C-methyl-D-erythritol 4-phosphate cytidylyltransferase (MEPCT), EC 2.7.7.60
   2-C-methyl-D-erythritol 4-phosphate + CTP + H+ → 4-(cytidine 5'-diphospho)-2-C-methyl-D-erythritol + Diphosphate  (cytosol)
   Genes: WP_053937581.1 or WP_053938453.1

9. 4-(cytidine 5'-diphospho)-2-C-methyl-D-erythritol kinase (CDPMEK), EC 2.7.1.148
   4-(cytidine 5'-diphospho)-2-C-methyl-D-erythritol + ATP → 2-phospho-4-(cytidine 5'-diphospho)-2-C-methyl-D-erythritol + ADP + H+  (cytosol)
   Genes: WP_053939796.1

10. 2-C-methyl-D-erythritol 2,4-cyclodiphosphate synthase (MECDPS), EC 4.6.1.12
   2-phospho-4-(cytidine 5'-diphospho)-2-C-methyl-D-erythritol → 2-C-methyl-D-erythritol 2,4-cyclodiphosphate + CMP  (cytosol)
   Genes: WP_053937579.1

11. 2C-methyl-D-erythritol 2,4 cyclodiphosphate dehydratase (MECDPDH2)
   2-C-methyl-D-erythritol 2,4-cyclodiphosphate + NADH → 1-hydroxy-2-methyl-2-(E)-butenyl 4-diphosphate + H2O + NAD+  (cytosol)
   Genes: WP_053937258.1 or WP_053938270.1

12. 1-hydroxy-2-methyl-2-(E)-butenyl 4-diphosphate reductase (dmpp) (DMPPS), EC 1.17.1.2
   H+ + 1-hydroxy-2-methyl-2-(E)-butenyl 4-diphosphate + NADH → Dimethylallyl diphosphate + H2O + NAD+  (cytosol)
   Genes: WP_053935826.1 or WP_083459030.1

13. Dimethylallyltranstransferase (DMATT), EC 2.5.1.1
   Dimethylallyl diphosphate + Isopentenyl diphosphate → Geranyl diphosphate + Diphosphate  (cytosol)
   Genes: WP_053936291.1

14. Geranyltranstransferase (GRTT), EC 2.5.1.10
   Geranyl diphosphate + Isopentenyl diphosphate → Farnesyl diphosphate + Diphosphate  (cytosol)
   Genes: WP_053936291.1 or WP_053938722.1

15. Heme O synthase (HEMEOS), EC 2.5.1.-
   Farnesyl diphosphate + H2O + Protoheme → Heme O + Diphosphate  (cytosol)
   Genes: WP_053939669.1

16. Octaprenyl pyrophosphate synthase (OCTDPS), EC 2.5.1.90
   Farnesyl diphosphate + 5 Isopentenyl diphosphate → All-trans-Octaprenyl diphosphate + 5 Diphosphate  (cytosol)
   Genes: WP_053939291.1

17. 1,4-dihydroxy-2-naphthoate octaprenyltransferase (DHNAOT)
   1,4-Dihydroxy-2-naphthoate + All-trans-Octaprenyl diphosphate → 2-Demethylmenaquinone 8 + CO2 + H+ + Diphosphate  (cytosol)

18. S-adenosylmethione:2-demethylmenaquinone methyltransferase (AMMQT8_2)
   2-Demethylmenaquinone 8 + S-Adenosyl-L-methionine → S-Adenosyl-L-homocysteine + H+ + Menaquinone 8  (cytosol)
   Genes: WP_053936804.1 or WP_053937102.1 or WP_053938248.1

19. L-aspartate oxidase (ASPO4)
   L-Aspartate + Menaquinone 8 → H+ + Iminoaspartate + Menaquinol 8  (cytosol)
   Genes: WP_053937813.1

20. Quinolinate synthase (QULNS), EC 2.5.1.72
   Dihydroxyacetone phosphate + Iminoaspartate → 2 H2O + Phosphate + Quinolinate  (cytosol)
   Genes: WP_053936234.1

21. Nicotinate-nucleotide diphosphorylase (carboxylating) (NNDPR), EC 2.4.2.19
   2 H+ + 5-Phospho-alpha-D-ribose 1-diphosphate + Quinolinate → CO2 + Nicotinate D-ribonucleotide + Diphosphate  (cytosol)
   Genes: WP_053936287.1

22. Hydroxybenzoate octaprenyltransferase (HBZOPT), EC 2.5.1.39
   4-Hydroxybenzoate + All-trans-Octaprenyl diphosphate → 3-Octaprenyl-4-hydroxybenzoate + Diphosphate  (cytosol)
   Genes: WP_053936997.1

23. Octaprenyl-hydroxybenzoate decarboxylase (OPHBDC), EC 4.1.1.98
   3-Octaprenyl-4-hydroxybenzoate + H+ → 2-Octaprenylphenol + CO2  (cytosol)
   Genes: WP_053937071.1

24. 2-Octaprenylphenol hydroxylase (OPHHX)
   2-Octaprenylphenol + 0.5 O2 → 2-Octaprenyl-6-hydroxyphenol  (cytosol)
   Genes: WP_053936806.1

25. Undecaprenyl diphosphate synthase (UDCPDPS), EC 2.5.1, 2.5.1.31, 2.5.1.
   Farnesyl diphosphate + 8 Isopentenyl diphosphate → 8 Diphosphate + Undecaprenyl diphosphate  (cytosol)
   Genes: WP_083458680.1

26. 1-hydroxy-2-methyl-2-(E)-butenyl 4-diphosphate reductase (ipdp) (IPDPS), EC 1.17.1.2
   H+ + 1-hydroxy-2-methyl-2-(E)-butenyl 4-diphosphate + NADH → H2O + Isopentenyl diphosphate + NAD+  (cytosol)
   Genes: WP_053935826.1 or WP_083459030.1

27. Pyridoxine 5'-phosphate synthase (PDX5PS)
   1-deoxy-D-xylulose 5-phosphate + NAD+ + O-Phospho-4-hydroxy-L-threonine → CO2 + H+ + 2 H2O + NADH + Pyridoxine 5'-phosphate + Phosphate  (cytosol)
   Genes: WP_053937823.1 and WP_053938861.1

28. Pyridoxine 5'-phosphate oxidase (PDX5POi), EC 1.4.3.5
   O2 + Pyridoxine 5'-phosphate → Hydrogen peroxide + Pyridoxal 5'-phosphate  (cytosol)
   Genes: WP_053936663.1

29. D-alanine transaminase (ALATA_D2)
   D-Alanine + Pyridoxal 5'-phosphate → Pyridoxamine 5'-phosphate + Pyruvate  (cytosol)
   Genes: WP_053937725.1

30. Hypothetical enyme (HYPOE), EC 3.1.3.74
   H2O + Pyridoxamine 5'-phosphate → Phosphate + Pyridoxamine  (cytosol)
   Genes: WP_053936154.1

31. Pyridoxamine 5'-phosphate oxidase (PYAM5PO), EC 1.4.3.5
   H2O + O2 + Pyridoxamine 5'-phosphate → Hydrogen peroxide + Ammonium + Pyridoxal 5'-phosphate  (cytosol)
   Genes: WP_053936663.1

32. Alanine transaminase (ALATA_L2)
   L-Alanine + Pyridoxal 5'-phosphate → Pyridoxamine 5'-phosphate + Pyruvate  (cytosol)
   Genes: WP_053937725.1

33. Pyridoxal 5-phosphate phosphatase (PYDXPP), EC 3.1.3.74
   H2O + Pyridoxal 5'-phosphate → Phosphate + Pyridoxal  (cytosol)
   Genes: WP_053936154.1 or WP_053936477.1

34. Pyridoxal kinase (PYDXK), EC 2.7.1.35
   ATP + Pyridoxal → ADP + H+ + Pyridoxal 5'-phosphate  (cytosol)

35. Pyridoxine 5-phosphate phosphatase (PDXPP), EC 3.1.3.74
   H2O + Pyridoxine 5'-phosphate → Phosphate + Pyridoxine  (cytosol)
   Genes: WP_053936154.1

36. Thiazole phosphate synthesis (THZPSN)
   ATP + L-Cysteine + 1-deoxy-D-xylulose 5-phosphate + L-Tyrosine → 4-Methyl-5-(2-phosphoethyl)-thiazole + L-Alanine + AMP + CO2 + H+ + H2O + Diphosphate + 4-Hydroxy-benzyl alcohol  (cytosol)
   Genes: WP_053937732.1 or WP_053938854.1

37. Thiamine-phosphate diphosphorylase (TMPPP), EC 2.5.1.3
   2-Methyl-4-amino-5-hydroxymethylpyrimidine diphosphate + 4-Methyl-5-(2-phosphoethyl)-thiazole + H+ → Diphosphate + Thiamin monophosphate  (cytosol)
   Genes: WP_053939887.1

38. Thiamine-phosphate kinase (TMPK), EC 2.7.4.16
   ATP + Thiamin monophosphate → ADP + Thiamine diphosphate  (cytosol)
   Genes: WP_053937732.1

39. Thiamin pyrophosphatase (TDP), EC 3.6.1.15
   H2O + Thiamine diphosphate → H+ + Phosphate + Thiamin monophosphate  (cytosol)
   Genes: WP_053939927.1

40. Thiazole phosphate synthesis (THZPSN3)
   ATP + Dehydroglycine + 1-deoxy-D-xylulose 5-phosphate + H+ + IscS with bound sulfur + NADPH → 4-Methyl-5-(2-phosphoethyl)-thiazole + AMP + CO2 + 2 H2O + IscS sulfur acceptor protein + NADP+ + Diphosphate  (cytosol)

41. ISC Cysteine desulfuration (ICYSDS)
   L-Cysteine + IscS sulfur acceptor protein → L-Alanine + IscS with bound sulfur  (cytosol)
   Genes: WP_053937489.1

42. ISC [2Fe-2S] regeneration (I2FE2SR)
   [2Fe-1S] desulfurated iron-sulfur cluster + IscS with bound sulfur + IscU scaffold protein → 4 H+ + IscS sulfur acceptor protein + IscU with bound [2Fe-2S] cluster  (cytosol)
   Genes: WP_053937488.1 and WP_053937489.1

43. ISC [2Fe-2S] Synthesis II (I2FE2SS2)
   FADH2 + 2 Fe2+ + 2 IscS with bound sulfur + IscU with bound [2Fe-2S] cluster → FAD + 6 H+ + 2 IscS sulfur acceptor protein + IscU with two bound [2Fe-2S] clusters  (cytosol)
   Genes: WP_053936315.1 and WP_053937488.1 and WP_053937489.1

44. ISC [4Fe-4S] Reduction (I4FE4SR)
   FADH2 + 2 H+ + IscU with two bound [2Fe-2S] clusters → FAD + IscU with bound [4Fe-4S] cluster  (cytosol)
   Genes: WP_053937488.1

45. ISC [4Fe-4S] Transfer (I4FE4ST)
   4 H+ + IscU with bound [4Fe-4S] cluster → [4Fe-4S] iron-sulfur cluster + IscU scaffold protein  (cytosol)
   Genes: WP_053937487.1 and WP_053937488.1

46. Lipoate synthase (LIPOS)
   [4Fe-4S] iron-sulfur cluster + 2 S-Adenosyl-L-methionine + H+ + NAD+ + Octanoate (protein bound) → [2Fe-2S] iron-sulfur cluster + 2 5'-Deoxyadenosine + 2 Fe2+ + Lipoate (protein bound) + 2 L-Methionine + NADH  (cytosol)
   Genes: WP_053937177.1

47. Biotin synthase (BTS5)
   [2Fe-2S] iron-sulfur cluster + S-Adenosyl-L-methionine + Dethiobiotin → [2Fe-1S] desulfurated iron-sulfur cluster + Biotin + 5'-Deoxyadenosine + H+ + L-Methionine  (cytosol)
   Genes: WP_053936565.1

48. Biotin synthase (BTS3r), EC 2.8.1.6
   Dethiobiotin + 2 Sulfur ⇌ Biotin + Hydrogen sulfide  (cytosol)

49. 5'-deoxyadenosine nuclosidase (5DOAN)
   5'-Deoxyadenosine + H2O → 5'-deoxyribose + Adenine  (cytosol)

50. Ferrochelatase (FCLT), EC 4.99.1.1
   Fe2+ + Protoporphyrin → 2 H+ + Protoheme  (cytosol)
   Genes: WP_053935862.1

51. Sirohydrochlorin ferrochelatase (SHCHF), EC 4.99.1.4
   Fe2+ + Sirohydrochlorin → 3 H+ + Siroheme  (cytosol)
   Genes: WP_053935903.1

52. ISC [2Fe-2S] Transfer (I2FE2ST)
   4 H+ + IscU with bound [2Fe-2S] cluster → [2Fe-2S] iron-sulfur cluster + IscU scaffold protein  (cytosol)
   Genes: WP_053937487.1 and WP_053937488.1

53. MoaD sulfuration (nadh, assumed) (MOADSUx)
   IscS with bound sulfur + MoaD Protein with bound AMP + NADH → AMP + IscS sulfur acceptor protein + MoaD Protein with thiocarboxylate + NAD+  (cytosol)
   Genes: WP_053937489.1 and WP_053939719.1

54. Molybdopterin synthase (MPTS)
   Cyclic pyranopterin monophosphate + Cu2+ + 2 MoaD Protein with thiocarboxylate → 5 H+ + 2 MoaD Protein with carboxylate + Molybdopterin  (cytosol)
   Genes: WP_053939718.1 and WP_053939719.1

55. Molybdopterin synthase sulfurylase (MPTSS)
   ATP + H+ + MoaD Protein with carboxylate → MoaD Protein with bound AMP + Diphosphate  (cytosol)
   Genes: WP_053938803.1

56. Molybdopterin adenylyltransferase (MPTAT), EC 2.7.7.75
   ATP + H+ + Molybdopterin → Adenylated molybdopterin + Diphosphate  (cytosol)
   Genes: WP_053937827.1

57. Bis-molybdenum cofactor synthase (BMOCOS)
   Molybdenum cofactor + Adenylated molybdopterin → AMP + Bis-molybdenum cofactor + Cu2+  (cytosol)
   Genes: WP_053939799.1

58. Bis-molybdopterin guanine dinucleotide synthase (single GDP) (BMOGDS1)
   Bis-molybdenum cofactor + GTP + H+ → Bis-molybdopterin mono-guanine dinucleotide + Diphosphate  (cytosol)
   Genes: WP_053937361.1

59. Bis-molybdopterin guanine dinucleotide synthase (BMOGDS2)
   Bis-molybdopterin mono-guanine dinucleotide + GTP + H+ → Bis-molybdopterin guanine dinucleotide + Diphosphate  (cytosol)
   Genes: WP_053937361.1

60. Molybdenum cofactor synthase (MOCOS)
   2 H+ + Molybdate + Adenylated molybdopterin → AMP + Cu2+ + H2O + Molybdenum cofactor  (cytosol)
   Genes: WP_053939799.1

61. Gamma-glutamylcysteine synthetase (GLUCYS), EC 6.3.2.2
   ATP + L-Cysteine + L-Glutamate → ADP + Gamma-L-Glutamyl-L-cysteine + H+ + Phosphate  (cytosol)

62. Glutathione synthetase (GTHS), EC 6.3.2.3
   ATP + Gamma-L-Glutamyl-L-cysteine + Glycine → ADP + Reduced glutathione + H+ + Phosphate  (cytosol)
   Genes: WP_053939327.1

63. Formaldehyde glutathione ligase (spontaneous) (FALGTHLs), EC 4.4.1.22
   Formaldehyde + Reduced glutathione ⇌ Hydroxymethylglutathione  (cytosol)
   Genes: none (spontaneous)

64. Formaldehyde dehydrogenase (FALDH2), EC 1.1.1, 1.1.1.284
   Hydroxymethylglutathione + NAD+ ⇌ S-Formylglutathione + H+ + NADH  (cytosol)
   Genes: WP_053936573.1

65. S-Formylglutathione hydralase (SFGTHi), EC 3.1.2.12
   S-Formylglutathione + H2O → Formate + Reduced glutathione + H+  (cytosol)
   Genes: WP_053936574.1

66. Glutathione oxidoreductase (GTHOr), EC 1.8.1.7
   Oxidized glutathione + H+ + NADPH ⇌ 2 Reduced glutathione + NADP+  (cytosol)
   Genes: WP_053935738.1

67. Glutamyl-tRNA synthetase (GLUTRS), EC 6.1.1.24
   ATP + L-Glutamate + TRNA (Glu) → AMP + L-Glutamyl-tRNA(Glu) + Diphosphate  (cytosol)
   Genes: WP_053937684.1 or WP_053938219.1

68. Glutamyl-tRNA reductase (GLUTRR), EC 1.2.1.70
   L-Glutamyl-tRNA(Glu) + H+ + NADPH → L-Glutamate 1-semialdehyde + NADP+ + TRNA (Glu)  (cytosol)
   Genes: WP_053938783.1

69. Glutamate-1-semialdehyde aminotransferase (G1SAT), EC 5.4.3.8
   L-Glutamate 1-semialdehyde ⇌ 5-Amino-4-oxopentanoate  (cytosol)
   Genes: WP_053938416.1 or WP_053939626.1

70. Porphobilinogen synthase (PPBNGS), EC 4.2.1.24
   2 5-Amino-4-oxopentanoate → H+ + 2 H2O + Porphobilinogen  (cytosol)
   Genes: WP_053939316.1

71. Hydroxymethylbilane synthase (HMBS), EC 4.3.1.8
   H2O + 4 Porphobilinogen → Hydroxymethylbilane + 4 Ammonium  (cytosol)
   Genes: WP_053938308.1

72. Uroporphyrinogen-III synthase (UPP3S), EC 4.2.1.75
   Hydroxymethylbilane → H2O + Uroporphyrinogen III  (cytosol)
   Genes: WP_053938307.1

73. Uroporphyrinogen methyltransferase (UPP3MT), EC 2.1.1.107
   2 S-Adenosyl-L-methionine + Uroporphyrinogen III → 2 S-Adenosyl-L-homocysteine + Dihydrosirohydrochlorin + H+  (cytosol)
   Genes: WP_053935903.1 or WP_053938306.1 or WP_083459263.1

74. Sirohydrochlorin dehydrogenase (NAD) (SHCHD2), EC 1.3.1.76
   Dihydrosirohydrochlorin + NAD+ → H+ + NADH + Sirohydrochlorin  (cytosol)
   Genes: WP_053935903.1

75. Uroporphyrinogen decarboxylase (uroporphyrinogen III) (UPPDC1), EC 4.1.1.37
   4 H+ + Uroporphyrinogen III → 4 CO2 + Coproporphyrinogen III  (cytosol)
   Genes: WP_053937096.1

76. Coproporphyrinogen oxidase (O2 required) (CPPPGO), EC 1.3.3.3
   Coproporphyrinogen III + 2 H+ + O2 → 2 CO2 + 2 H2O + Protoporphyrinogen IX  (cytosol)
   Genes: WP_053938772.1

77. Protoporphyrinogen oxidase (aerobic) (PPPGO), EC 1.3.3.4
   1.5 O2 + Protoporphyrinogen IX → 3 H2O + Protoporphyrin  (cytosol)
   Genes: WP_053938414.1 or WP_053939324.1

78. Oxygen Independent coproporphyrinogen-III oxidase (CPPPGO2), EC 1.3.99.22
   2 S-Adenosyl-L-methionine + Coproporphyrinogen III → 2 CO2 + 2 5'-Deoxyadenosine + 2 L-Methionine + Protoporphyrinogen IX  (cytosol)
   Genes: WP_053936130.1 or WP_053937281.1

79. O-Phospho-4-hydroxy-L-threonine:2-oxoglutarate aminotransferase (OHPBAT), EC 2.6.1.52
   L-Glutamate + 2-Oxo-3-hydroxy-4-phosphobutanoate ⇌ 2-Oxoglutarate + O-Phospho-4-hydroxy-L-threonine  (cytosol)
   Genes: WP_053939390.1

80. S-adenosylmethione:2-demthylmenaquinole methyltransferase (menaquinone 8) (AMMQLT8), EC 2.1.1.163
   2-Demethylmenaquinol 8 + S-Adenosyl-L-methionine → S-Adenosyl-L-homocysteine + H+ + Menaquinol 8  (cytosol)
   Genes: WP_053936804.1

81. 4-amino-2-methyl-5-phosphomethylpyrimidine synthetase (AMPMS)
   5-amino-1-(5-phospho-D-ribosyl)imidazole + H2O → 4-Amino-2-methyl-5-phosphomethylpyrimidine + 2 Formate + 4 H+  (cytosol)
   Genes: WP_053939217.1

82. Phosphomethylpyrimidine kinase (PMPK), EC 2.7.4.7
   4-Amino-2-methyl-5-phosphomethylpyrimidine + ATP → 2-Methyl-4-amino-5-hydroxymethylpyrimidine diphosphate + ADP  (cytosol)
   Genes: WP_053938412.1 or WP_053939888.1

83. 2-Methyl-4-amino-5-hydroxymethylpyrimidine diphosphatase (2MAHMP)
   2-Methyl-4-amino-5-hydroxymethylpyrimidine diphosphate + H2O → 4-Amino-2-methyl-5-phosphomethylpyrimidine + H+ + Phosphate  (cytosol)
   Genes: WP_053939927.1

84. 4-amino-2-methyl-5-phosphomethylpyrimidine synthetase (AMPMS2)
   5-amino-1-(5-phospho-D-ribosyl)imidazole + H2O + NAD+ → 4-Amino-2-methyl-5-phosphomethylpyrimidine + 2 Formate + 3 H+ + NADH  (cytosol)
   Genes: WP_053939217.1

85. Aspartate 1-decarboxylase (ASP1DC), EC 4.1.1.15
   L-Aspartate + H+ → Beta-Alanine + CO2  (cytosol)
   Genes: WP_053938773.1

86. Pantothenate synthase (PANTS), EC 6.3.2.1
   Beta-Alanine + ATP + (R)-Pantoate → AMP + H+ + (R)-Pantothenate + Diphosphate  (cytosol)
   Genes: WP_053937517.1

87. Pantothenate kinase (PNTK), EC 2.7.1.33
   ATP + (R)-Pantothenate → D-4'-Phosphopantothenate + ADP + H+  (cytosol)
   Genes: WP_083459227.1

88. Phosphopantothenate-cysteine ligase (PPNCL2), EC 6.3.2.5
   D-4'-Phosphopantothenate + CTP + L-Cysteine → N-((R)-4-Phosphopantothenoyl)-L-cysteine + CMP + H+ + Diphosphate  (cytosol)
   Genes: WP_053938612.1

89. Phosphopantothenoylcysteine decarboxylase (PPCDC), EC 4.1.1.36
   N-((R)-4-Phosphopantothenoyl)-L-cysteine + H+ → CO2 + Pantetheine 4'-phosphate  (cytosol)
   Genes: WP_053938612.1

90. Pantetheine-phosphate adenylyltransferase (PTPATi), EC 2.7.7.3
   ATP + H+ + Pantetheine 4'-phosphate → Dephospho-CoA + Diphosphate  (cytosol)
   Genes: WP_053937531.1

91. Dephospho-CoA kinase (DPCOAK), EC 2.7.1.24
   ATP + Dephospho-CoA → ADP + CoA + H+  (cytosol)
   Genes: WP_053939947.1

92. L-aspartate oxidase (ASPO3)
   L-Aspartate + Ubiquinone-8 → H+ + Iminoaspartate + Ubiquinol-8  (cytosol)
   Genes: WP_053937813.1

93. L-aspartate oxidase (ASPO5), EC 1.5.99
   L-Aspartate + Fumarate → H+ + Iminoaspartate + Succinate  (cytosol)
   Genes: WP_053937813.1 or WP_053938897.1

94. L-aspartate oxidase (ASPO6), EC 1.4.3.16
   L-Aspartate + O2 → H+ + Hydrogen peroxide + Iminoaspartate  (cytosol)
   Genes: WP_053937813.1

95. Biotin synthase (ala-L producing) (BTS2)
   L-Cysteine + Dethiobiotin → L-Alanine + Biotin + 2 H+  (cytosol)
   Genes: WP_053936565.1

96. Biotin synthase (BTS4), EC 2.8.1.6
   S-Adenosyl-L-methionine + Dethiobiotin + Sulfur → Biotin + 5'-Deoxyadenosine + H+ + L-Methionine  (cytosol)
   Genes: WP_053936565.1

97. Chorismate pyruvate lyase (CHRPL), EC 4.1.3.40
   Chorismate → 4-Hydroxybenzoate + Pyruvate  (cytosol)
   Genes: WP_083458829.1

98. Cyclic pyranopterin monophosphate synthase (CPMPS), EC 4.1.99.18
   GTP + H2O → Cyclic pyranopterin monophosphate + Diphosphate  (cytosol)
   Genes: (WP_053937248.1 and WP_053939798.1) or (WP_053937360.1 and WP_053939798.1)

99. 3,4-Dihydroxy-2-butanone-4-phosphate synthase (DB4PS), EC 4.1.99.12
   D-Ribulose 5-phosphate → 3,4-dihydroxy-2-butanone 4-phosphate + Formate + H+  (cytosol)
   Genes: WP_053937729.1 or WP_053937895.1 or WP_053938386.1

100. Riboflavin synthase (RBFSa), EC 2.5.1.78
   4-(1-D-Ribitylamino)-5-aminouracil + 3,4-dihydroxy-2-butanone 4-phosphate → 6,7-Dimethyl-8-(1-D-ribityl)lumazine + 2 H2O + Phosphate  (cytosol)
   Genes: WP_053937730.1 or (WP_053937728.1 and WP_053937730.1)

101. Riboflavin synthase (RBFSb), EC 2.5.1.9
   2 6,7-Dimethyl-8-(1-D-ribityl)lumazine → 4-(1-D-Ribitylamino)-5-aminouracil + Riboflavin  (cytosol)
   Genes: WP_053937728.1 or WP_053937730.1 or (WP_053937728.1 and WP_053937730.1)

102. Riboflavin kinase (RBFK), EC 2.7.1.26
   ATP + Riboflavin → ADP + FMN + H+  (cytosol)
   Genes: WP_053935829.1 or WP_053936555.1

103. FMN adenylyltransferase (FMNAT), EC 2.7.7.2
   ATP + FMN + H+ → FAD + Diphosphate  (cytosol)
   Genes: WP_053935829.1

104. FMN reductase (FMNRx), EC 1.5.1.42
   FMN + H+ + NADH → Reduced FMN + NAD+  (cytosol)
   Genes: WP_053937154.1 or WP_053939383.1

105. FMN reductase (FMNRx2), EC 1.5.1.39
   FMN + H+ + NADPH → Reduced FMN + NADP+  (cytosol)
   Genes: WP_053937154.1 or WP_053939672.1

106. 1,4-dihydroxy-2-napthoyl-CoA synthase (DHNCOAS)
   H+ + O-Succinylbenzoyl-CoA → 1,4-dihydroxy-2-napthoyl-CoA + H2O  (cytosol)

107. 1,4-dihydroxy-2-napthoyl-CoA thioesterase (DHNCOAT)
   1,4-dihydroxy-2-napthoyl-CoA + H2O → CoA + 1,4-Dihydroxy-2-naphthoate + H+  (cytosol)
   Genes: WP_053937542.1

108. 1-Deoxy-D-xylulose kinase (DXYLK), EC 2.7.1
   ATP + 1-deoxy-D-xylulose → ADP + 1-deoxy-D-xylulose 5-phosphate + H+  (cytosol)
   Genes: WP_053938431.1

109. Erythrose 4-phosphate dehydrogenase (E4PD), EC 1.2.1.72
   D-Erythrose 4-phosphate + H2O + NAD+ ⇌ 4-Phospho-D-erythronate + 2 H+ + NADH  (cytosol)

110. Erythronate 4-phosphate (4per) dehydrogenase (PERD), EC 1.1.1.290
   4-Phospho-D-erythronate + NAD+ ⇌ H+ + NADH + 2-Oxo-3-hydroxy-4-phosphobutanoate  (cytosol)

111. FAD reductase (FADRx), EC 1.5.1.45
   FAD + H+ + NADH → FADH2 + NAD+  (cytosol)
   Genes: WP_053939886.1

112. GDP diphosphokinase (GDPDPK), EC 2.7.6.5
   ATP + GDP → AMP + H+ + Guanosine 3',5'-bis(diphosphate)  (cytosol)
   Genes: WP_053939172.1 or WP_083458854.1

113. Guanosine-3',5'-bis(diphosphate) 3'-diphosphatase (PPGPPDP), EC 3.1.7.2
   H2O + Guanosine 3',5'-bis(diphosphate) → GDP + Diphosphate  (cytosol)
   Genes: WP_083458854.1

114. Glutathione hydralase (periplasmic) (GTHRDHpp), EC 3.4.19, 3.4.19.13
   Reduced glutathione + H2O → Cys-Gly + L-Glutamate  (periplasm)

115. GTP cyclohydrolase I (GTPCI), EC 3.5.4.16
   GTP + H2O → 2-Amino-4-hydroxy-6-(erythro-1,2,3-trihydroxypropyl)dihydropteridine triphosphate + Formate + H+  (cytosol)
   Genes: WP_053939205.1

116. Dihydroneopterin triphosphate pyrophosphatase (DNTPPA), EC 3.6.1.67
   2-Amino-4-hydroxy-6-(erythro-1,2,3-trihydroxypropyl)dihydropteridine triphosphate + H2O → Dihydroneopterin monophosphate + H+ + Diphosphate  (cytosol)
   Genes: WP_053936165.1 or WP_053936198.1 or WP_053937537.1 or WP_053938647.1 or WP_053939320.1 or WP_053939766.1

117. Dihydroneopterin monophosphate dephosphorylase (DNMPPA), EC 3.6.1.-
   Dihydroneopterin monophosphate + H2O → Dihydroneopterin + Phosphate  (cytosol)
   Genes: WP_053936165.1 or WP_053938647.1 or WP_053939766.1

118. Dihydroneopterin aldolase reversible (DHNPA2r), EC 4.1.2.25
   Dihydroneopterin ⇌ 6-hydroxymethyl dihydropterin + Glycolaldehyde  (cytosol)
   Genes: WP_053938596.1

119. 6-hydroxymethyl-dihydropterin pyrophosphokinase (HPPK2), EC 2.7.6.3
   6-hydroxymethyl dihydropterin + ATP → 6-hydroxymethyl-dihydropterin pyrophosphate + AMP + H+  (cytosol)
   Genes: WP_053937520.1

120. GTP cyclohydrolase II (25drapp) (GTPCII2), EC 3.5.4.25
   GTP + 3 H2O → 2,5-Diamino-6-(ribosylamino)-4-(3H)-pyrimidinone 5'-phosphate + Formate + 2 H+ + Diphosphate  (cytosol)
   Genes: WP_053937729.1

121. Diaminohydroxyphosphoribosylaminopryrimidine deaminase (25drapp) (DHPPDA2), EC 3.5.4.26
   2,5-Diamino-6-(ribosylamino)-4-(3H)-pyrimidinone 5'-phosphate + H+ + H2O → 5-Amino-6-(5'-phosphoribosylamino)uracil + Ammonium  (cytosol)
   Genes: WP_053937727.1

122. 5-amino-6-(5-phosphoribosylamino)uracil reductase (APRAUR), EC 1.1.1.193
   5-Amino-6-(5'-phosphoribosylamino)uracil + H+ + NADPH → 5-Amino-6-(5'-phosphoribitylamino)uracil + NADP+  (cytosol)
   Genes: WP_053937727.1 or WP_053939583.1

123. Pyrimidine phosphatase (PMDPHT), EC 3.1.3.-
   5-Amino-6-(5'-phosphoribitylamino)uracil + H2O → 4-(1-D-Ribitylamino)-5-aminouracil + Phosphate  (cytosol)
   Genes: WP_053938571.1

124. GTP diphosphokinase (GTPDPK), EC 2.7.6.5
   ATP + GTP → AMP + Guanosine 3'-diphosphate 5'-triphosphate + H+  (cytosol)
   Genes: WP_053939172.1

125. Guanosine 3'-diphosphate 5'-triphosphate 3'-diphosphatase (GDPTPDP), EC 3.1.7.2
   Guanosine 3'-diphosphate 5'-triphosphate + H2O → GTP + Diphosphate  (cytosol)
   Genes: WP_083458854.1

126. Guanosine-5'-triphosphate,3'-diphosphate diphosphatase (GTPDPDP), EC 3.6.1.40
   Guanosine 3'-diphosphate 5'-triphosphate + H2O → H+ + Phosphate + Guanosine 3',5'-bis(diphosphate)  (cytosol)
   Genes: WP_053938706.1

127. Hydroxymethylpyrimidine kinase (ATP) (HMPK1), EC 2.7.1.49
   4-Amino-5-hydroxymethyl-2-methylpyrimidine + ATP → 4-Amino-2-methyl-5-phosphomethylpyrimidine + ADP + H+  (cytosol)
   Genes: WP_053938412.1 or WP_053939888.1

128. Lipoyl(octanoyl) transferase (LIPOCT)
   H+ + Octanoyl-ACP (n-C8:0ACP) → Acyl carrier protein + Octanoate (protein bound)  (cytosol)
   Genes: WP_083458863.1

129. 3-methyl-2-oxobutanoate hydroxymethyltransferase (MOHMT), EC 2.1.2.11
   3-Methyl-2-oxobutanoate + H2O + 5,10-Methylenetetrahydrofolate → 2-Dehydropantoate + 5,6,7,8-Tetrahydrofolate  (cytosol)
   Genes: WP_053937519.1

130. 2-dehydropantoate 2-reductase (DPR), EC 1.1.1.169
   2-Dehydropantoate + H+ + NADPH → NADP+ + (R)-Pantoate  (cytosol)

131. NAD diphosphatase (NADDP), EC 3.6.1.9
   H2O + NAD+ → AMP + 2 H+ + NMN  (cytosol)
   Genes: WP_053938162.1 or WP_083459141.1

132. Nicotinamide-nucleotide adenylyltransferase (NMNAT), EC 2.7.7.18
   ATP + H+ + NMN → NAD+ + Diphosphate  (cytosol)
   Genes: WP_053936633.1 or WP_053938497.1 or WP_053939993.1

133. NAD kinase (NADK), EC 2.7.1.23
   ATP + NAD+ → ADP + H+ + NADP+  (cytosol)
   Genes: WP_053935872.1

134. NAD nucleosidase (NADN), EC 3.5.1.-
   H2O + NAD+ → ADPribose + H+ + Nicotinamide  (cytosol)

135. Nicotinamidase (NNAM), EC 3.5.1.19
   H2O + Nicotinamide → Nicotinate + Ammonium  (cytosol)
   Genes: WP_053939146.1 or WP_083459134.1

136. Nicotinic acid mononucleotide pyrophosphorylase (NAMNPP), EC 6.3.4.21
   ATP + H2O + Nicotinate + 5-Phospho-alpha-D-ribose 1-diphosphate → ADP + Nicotinate D-ribonucleotide + Phosphate + Diphosphate  (cytosol)
   Genes: WP_053937371.1

137. NAD synthase (nh3) (NADS1), EC 6.3.1.5
   ATP + Deamino-NAD+ + Ammonium → AMP + H+ + NAD+ + Diphosphate  (cytosol)
   Genes: WP_053939847.1

138. Ribosylnicotinamide kinase (RNMK), EC 2.7.1.22
   ATP + N Ribosylnicotinamide C11H15N2O5 → ADP + H+ + NMN  (cytosol)
   Genes: WP_053938662.1

139. Tyrosine lyase (TYRL), EC 4.1.99.19
   S-Adenosyl-L-methionine + NADPH + L-Tyrosine → P-Cresol + 5'-Deoxyadenosine + Dehydroglycine + H+ + L-Methionine + NADP+  (cytosol)
   Genes: WP_053938853.1

Genes: WP_053939927.1, WP_053937506.1, WP_083459200.1, WP_053937725.1, WP_053936804.1, WP_053937102.1, WP_053938248.1, WP_053939217.1, WP_053937727.1, WP_053939583.1, WP_053938773.1, WP_053937813.1, WP_053938897.1, WP_053939799.1, WP_053937361.1, WP_053936565.1, WP_053939796.1, WP_083458829.1, WP_053937248.1, WP_053939798.1, WP_053937360.1, WP_053938772.1, WP_053936130.1, WP_053937281.1, WP_053937729.1, WP_053937895.1, WP_053938386.1, WP_053935803.1, WP_053938227.1, WP_053937542.1, WP_053938596.1, WP_053936324.1, WP_053936291.1, WP_053935826.1, WP_083459030.1, WP_053936165.1, WP_053938647.1, WP_053939766.1, WP_053936198.1, WP_053937537.1, WP_053939320.1, WP_053939947.1, WP_053935938.1, WP_053936292.1, WP_053938431.1, WP_053939886.1, WP_053936573.1, WP_053935862.1, WP_053935829.1, WP_053937154.1, WP_053939383.1, WP_053939672.1, WP_053938416.1, WP_053939626.1, WP_053939172.1, WP_083458854.1, WP_053938783.1, WP_053937684.1, WP_053938219.1, WP_053938722.1, WP_053935738.1, WP_053939327.1, WP_053939205.1, WP_053938706.1, WP_053936997.1, WP_053939669.1, WP_053938308.1, WP_053938412.1, WP_053939888.1, WP_053937520.1, WP_053936154.1, WP_053937488.1, WP_053937489.1, WP_053936315.1, WP_053937487.1, WP_083458863.1, WP_053937177.1, WP_053937258.1, WP_053938270.1, WP_053937579.1, WP_053937581.1, WP_053938453.1, WP_053939719.1, WP_053937519.1, WP_053937827.1, WP_053939718.1, WP_053938803.1, WP_053938162.1, WP_083459141.1, WP_053935872.1, WP_053939847.1, WP_053937371.1, WP_053936633.1, WP_053938497.1, WP_053939993.1, WP_053939146.1, WP_083459134.1, WP_053936287.1, WP_053939291.1, WP_053939390.1, WP_053937071.1, WP_053936806.1, WP_053937517.1, WP_053936663.1, WP_053937823.1, WP_053938861.1, WP_053938571.1, WP_083459227.1, WP_053939316.1, WP_053938612.1, WP_053938414.1, WP_053939324.1, WP_053937531.1, WP_053936477.1, WP_053936234.1, WP_053936555.1, WP_053937730.1, WP_053937728.1, WP_053938662.1, WP_053936574.1, WP_053935903.1, WP_053937732.1, WP_053938854.1, WP_053939887.1, WP_053938853.1, WP_083458680.1, WP_053938306.1, WP_083459263.1, WP_053938307.1, WP_053937096.1